MapMan bin: Vesicle trafficking > Golgi-ER retrograde trafficking > vesicle tethering > COG tethering complex > component COG6
Species: Anthoceros agrestis
Database: MapMan bin assignment (PLAZA 5.0)
Identifier: 22.2.3.1.6
Parent bin: Vesicle trafficking > Golgi-ER retrograde trafficking > vesicle tethering > COG tethering complex

Genes assigned to this bin (1):
- AagrBONN_evm.TU.Sc2ySwM_362.2951
